7-cyano-7-deazaguanine biosynthesis in Sporolactobacillus laevolacticus DSM 442

Class: Purine metabolism. Proteins placed by automatic annotation (unreviewed entries).

Member: 7-cyano-7-deazaguanine synthase (EC 6.3.4.20). Genes: queC (P343_07350, V6IYD3)
  7-carboxy-7-carbaguanine + NH4(+) + 2 ATP = 7-cyano-7-carbaguanine + 2 AMP + 2 diphosphate + 2 H(+) [RHEA:27982]
